A KEGG organism pathway
Organism: Fluviicola taffensis (Prokaryotes > Bacteria > Bacteroidota > Fluviicola)
Projected from a reference pathway through KEGG orthologs, so not all of it need apply to this organism.

## Reactions
- Trinitrotoluene => 4-Hydroxylamino-2,6-dinitrotoluene. Trinitrotoluene + 2 NADPH + 2 H+ <=> 4-Hydroxylamino-2,6-dinitrotoluene + 2 NADP+ + H2O (R08014, EC 1.-.-.-). Catalysed by N-ethylmaleimide reductase: Fluta_0792.
- Trinitrotoluene => 4-Hydroxylamino-2,6-dinitrotoluene. Trinitrotoluene + 2 NADH + 2 H+ <=> 4-Hydroxylamino-2,6-dinitrotoluene + 2 NAD+ + H2O (R08017, EC 1.-.-.-). Catalysed by N-ethylmaleimide reductase: Fluta_0792.
- Trinitrotoluene => 2-Hydroxylamino-4,6-dinitrotoluene. Trinitrotoluene + 2 NADH + 2 H+ <=> 2-Hydroxylamino-4,6-dinitrotoluene + 2 NAD+ + H2O (R08042, EC 1.-.-.-). Catalysed by N-ethylmaleimide reductase: Fluta_0792.

Name of this pathway: Nitrotoluene degradation - Fluviicola taffensis
KEGG pathway fte00633
Class: Metabolism > Xenobiotics biodegradation and metabolism
